AMP biosynthesis via de novo pathway in Enterococcus dispar ATCC 51266

Class: Purine metabolism. Proteins placed by automatic annotation (unreviewed entries).

Sub-pathway: AMP from IMP
Step 1 of 2: adenylosuccinate synthase (EC 6.3.4.4). Genes: purA (OMK_02063, S1P292)
  IMP + L-aspartate + GTP = N(6)-(1,2-dicarboxyethyl)-AMP + GDP + phosphate + 2 H(+) [RHEA:15753]
Step 2 of 2: adenylosuccinate lyase (EC 4.3.2.2). Genes: OMK_00535 (S1NZ30)
  N(6)-(1,2-dicarboxyethyl)-AMP = fumarate + AMP [RHEA:16853]
  (2S)-2-[5-amino-1-(5-phospho-beta-D-ribosyl)imidazole-4-carboxamido]succinate = 5-amino-1-(5-phospho-beta-D-ribosyl)imidazole-4-carboxamide + fumarate [RHEA:23920]
